PpGpp biosynthesis in Streptococcus downei MFe28

Class: Purine metabolism. Proteins placed by automatic annotation (unreviewed entries).

Sub-pathway: ppGpp from GTP
Step 1 of 2: GTP diphosphokinase (EC 2.7.6.5). Genes: relA (NCTC11391_00239, A0A380JB71)
  GTP + ATP = guanosine 3'-diphosphate 5'-triphosphate + AMP [RHEA:22088]

Not placed at a step:
Other members. Genes: ywaC (NCTC11391_01470, A0A380JEJ5), NCTC11391_01749 (A0A380JFB6), yjbM (NCTC11391_01333, A0A380JGU6)
